Pathway: Terpenoid backbone biosynthesis - Shewanella inventionis
KEGG pathway sinv00900
Organism: Shewanella inventionis (Prokaryotes > Bacteria > other Gammaproteobacteria > Shewanella)
Genes are placed on KEGG's reference pathway by orthology. The organism may not use every step.
Class: Metabolism > Metabolism of terpenoids and polyketides

Terpenoids, also known as isoprenoids, are a large class of natural products consisting of isoprene (C5) units. There are two biosynthetic pathways, the mevalonate pathway and the non-mevalonate pathway or the MEP/DOXP pathway, for the terpenoid building blocks: isopentenyl diphosphate (IPP) and dimethylallyl diphosphate (DMAPP). The action of prenyltransferases then generates higher-order building blocks: geranyl diphosphate (GPP), farsenyl diphosphate (FPP), and geranylgeranyl diphosphate (GGPP), which are the precursors of monoterpenoids (C10), sesquiterpenoids (C15), and diterpenoids (C20), respectively. Condensation of these building blocks gives rise to the precursors of sterols (C30) and carotenoids (C40). The MEP/DOXP pathway is absent in higher animals and fungi, but in green plants the MEP/DOXP and mevalonate pathways co-exist in separate cellular compartments. The MEP/DOXP pathway, operating in the plastids, is responsible for the formation of essential oil monoterpenes and linalyl acetate, some sesquiterpenes, diterpenes, and carotenoids and phytol. The mevalonate pathway, operating in the cytosol, gives rise to triterpenes, sterols, and most sesquiterpenes.

## C5 isoprenoid biosynthesis, non-mevalonate pathway (module M00096, partly present)
Step 1: D-Glyceraldehyde 3-phosphate + Pyruvate <=> 1-Deoxy-D-xylulose 5-phosphate. Pyruvate + D-Glyceraldehyde 3-phosphate <=> 1-Deoxy-D-xylulose 5-phosphate + CO2 (R05636, EC 2.2.1.7). Catalysed by 1-deoxy-D-xylulose-5-phosphate synthase: dxs (K8B83_17205).
Step 2: 1-Deoxy-D-xylulose 5-phosphate => 2-C-Methyl-D-erythritol 4-phosphate. 2-C-Methyl-D-erythritol 4-phosphate + NADP+ <=> 1-Deoxy-D-xylulose 5-phosphate + NADPH + H+ (R05688, EC 1.1.1.267). Catalysed by 1-deoxy-D-xylulose-5-phosphate reductoisomerase: ispC (K8B83_09575).
Step 3: 2-C-Methyl-D-erythritol 4-phosphate => 4-(Cytidine 5'-diphospho)-2-C-methyl-D-erythritol. 2-C-Methyl-D-erythritol 4-phosphate + CTP <=> 4-(Cytidine 5'-diphospho)-2-C-methyl-D-erythritol + Diphosphate (R05633, EC 2.7.7.60). Catalysed by 2-C-methyl-D-erythritol 4-phosphate cytidylyltransferase: ispD (K8B83_08360).
Step 4: 4-(Cytidine 5'-diphospho)-2-C-methyl-D-erythritol => 2-Phospho-4-(cytidine 5'-diphospho)-2-C-methyl-D-erythritol. 4-(Cytidine 5'-diphospho)-2-C-methyl-D-erythritol + ATP <=> 2-Phospho-4-(cytidine 5'-diphospho)-2-C-methyl-D-erythritol + ADP (R05634, EC 2.7.1.148). Catalysed by 4-diphosphocytidyl-2-C-methyl-D-erythritol kinase: ispE (K8B83_19285).
Step 5: 2-Phospho-4-(cytidine 5'-diphospho)-2-C-methyl-D-erythritol => 2-C-Methyl-D-erythritol 2,4-cyclodiphosphate. 2-Phospho-4-(cytidine 5'-diphospho)-2-C-methyl-D-erythritol <=> 2-C-Methyl-D-erythritol 2,4-cyclodiphosphate + CMP (R05637, EC 4.6.1.12). Catalysed by 2-C-methyl-D-erythritol 2,4-cyclodiphosphate synthase: ispF (K8B83_08365).
Step 6: 2-C-Methyl-D-erythritol 2,4-cyclodiphosphate => 1-Hydroxy-2-methyl-2-butenyl 4-diphosphate. 2-C-Methyl-D-erythritol 2,4-cyclodiphosphate + 2 Reduced ferredoxin <=> 1-Hydroxy-2-methyl-2-butenyl 4-diphosphate + H2O + 2 Oxidized ferredoxin (R08689, EC 1.17.7.1). Catalysed by (E)-4-hydroxy-3-methylbut-2-enyl-diphosphate synthase: ispG (K8B83_08750). Alternatively: 1-Hydroxy-2-methyl-2-butenyl 4-diphosphate + H2O + Oxidized flavodoxin <=> 2-C-Methyl-D-erythritol 2,4-cyclodiphosphate + Reduced flavodoxin (R10859, EC 1.17.7.3). Catalysed by (E)-4-hydroxy-3-methylbut-2-enyl-diphosphate synthase: ispG.
Step 7: 1-Hydroxy-2-methyl-2-butenyl 4-diphosphate => Isopentenyl diphosphate. 1-Hydroxy-2-methyl-2-butenyl 4-diphosphate + 2 Reduced ferredoxin + 2 H+ <=> Isopentenyl diphosphate + 2 Oxidized ferredoxin + H2O (R05884, EC 1.17.7.4). Catalysed by 4-hydroxy-3-methylbut-2-en-1-yl diphosphate reductase: ispH (K8B83_17960).
Step 8: Isopentenyl diphosphate <=> Dimethylallyl diphosphate. Reaction R01123. No gene is listed for this step.

## C10-C20 isoprenoid biosynthesis, bacteria (module M00364, partly present)
Step 1: Dimethylallyl diphosphate + Isopentenyl diphosphate => Geranyl diphosphate. Dimethylallyl diphosphate + Isopentenyl diphosphate <=> Diphosphate + Geranyl diphosphate (R01658, EC 2.5.1.1). Catalysed by farnesyl diphosphate synthase: ispA (K8B83_17200).
Step 2: Geranyl diphosphate + Isopentenyl diphosphate => trans,trans-Farnesyl diphosphate. Geranyl diphosphate + Isopentenyl diphosphate <=> Diphosphate + trans,trans-Farnesyl diphosphate (R02003, EC 2.5.1.10). Catalysed by farnesyl diphosphate synthase: ispA.
Step 3: trans,trans-Farnesyl diphosphate + Isopentenyl diphosphate => Geranylgeranyl diphosphate. Reaction R02061. No gene is listed for this step.

## Further reactions
Acetyl-CoA <=> Acetoacetyl-CoA. 2 Acetyl-CoA <=> CoA + Acetoacetyl-CoA (R00238, EC 2.3.1.16, 2.3.1.9). Catalysed by acetyl-CoA C-acetyltransferase: K8B83_09845, K8B83_12560.
trans-Anhydromevalonate 5-phosphate => Isopentenyl phosphate. trans-Anhydromevalonate 5-phosphate <=> Isopentenyl phosphate + CO2 (R12895, EC 4.1.1.126). Catalysed by flavin prenyltransferase: K8B83_20185.
1-Hydroxy-2-methyl-2-butenyl 4-diphosphate => Dimethylallyl diphosphate. Dimethylallyl diphosphate + 2 Oxidized ferredoxin + H2O <=> 1-Hydroxy-2-methyl-2-butenyl 4-diphosphate + 2 Reduced ferredoxin + 2 H+ (R08210, EC 1.17.7.4). Catalysed by 4-hydroxy-3-methylbut-2-en-1-yl diphosphate reductase: ispH.
trans,trans-Farnesyl diphosphate => di-trans,poly-cis-Undecaprenyl diphosphate. trans,trans-Farnesyl diphosphate + 8 Isopentenyl diphosphate <=> di-trans,poly-cis-Undecaprenyl diphosphate + 8 Diphosphate (R06447, EC 2.5.1.31). Catalysed by undecaprenyl diphosphate synthase: uppS (K8B83_09565).
trans,trans-Farnesyl diphosphate => all-trans-Octaprenyl diphosphate. trans,trans-Farnesyl diphosphate + 5 Isopentenyl diphosphate <=> all-trans-Octaprenyl diphosphate + 5 Diphosphate (R09248, EC 2.5.1.90). Catalysed by octaprenyl-diphosphate synthase: ispB (K8B83_19105).

## Compounds on the reference map, across all species
Pyruvate; Acetyl-CoA; D-Glyceraldehyde 3-phosphate; Isopentenyl diphosphate; Dimethylallyl diphosphate; Acetoacetyl-CoA; Geranyl diphosphate; Geranylgeranyl diphosphate; (S)-3-Hydroxy-3-methylglutaryl-CoA; (R)-Mevalonate; trans,trans-Farnesyl diphosphate; (R)-5-Phosphomevalonate; (2E,6E)-Farnesol; (R)-5-Diphosphomevalonate; all-trans-Hexaprenyl diphosphate; cis-1,4-Polyisoprene; 2-trans,6-trans-Farnesal; all-trans-Nonaprenyl diphosphate; all-trans-Octaprenyl diphosphate; all-trans-Heptaprenyl diphosphate; Protein C-terminal S-farnesyl-L-cysteine; di-trans,poly-cis-Undecaprenyl diphosphate; Protein C-terminal S-farnesyl-L-cysteine methyl ester; Phytyl diphosphate; ditrans,polycis-Polyprenyl diphosphate; Polyprenol; 2-C-Methyl-D-erythritol 4-phosphate; 4-(Cytidine 5'-diphospho)-2-C-methyl-D-erythritol; 2-Phospho-4-(cytidine 5'-diphospho)-2-C-methyl-D-erythritol; 1-Deoxy-D-xylulose 5-phosphate; 2-C-Methyl-D-erythritol 2,4-cyclodiphosphate; 1-Hydroxy-2-methyl-2-butenyl 4-diphosphate; Isoprene; 2-cis,6-trans-Farnesyl diphosphate; all-trans-Decaprenyl diphosphate; trans,octacis-Decaprenyl diphosphate; Farnesylcysteine; 2-cis,6-cis-Farnesyl diphosphate; tritrans,heptacis-Undecaprenyl diphosphate; trans,polycis-Polyprenyl diphosphate; S-Farnesyl protein; trans,trans-Farnesyl phosphate; Isopentenyl phosphate; (R)-Mevalonate 3-phosphate; (R)-Mevalonate 3,5-bisphosphate; trans-Anhydromevalonate 5-phosphate

## Related pathways
Glycolysis / Gluconeogenesis; Ubiquinone and other terpenoid-quinone biosynthesis; Cysteine and methionine metabolism
